EMBL GEMs Thermoactinomyces vulgaris NRRL F 5595: Glucan Metabolism
Organism: Thermoactinomyces vulgaris NRRL F 5595
3 reactions and 1 gene.
The model file names no subsystems; reactions are grouped by the subsystem or pathway that their identifiers have in BiGG, VMH, KEGG or MetaCyc, so a group may be only a fragment of its pathway.

1. Glucan hydrolysis by beta-1,4- and beta-1,3 glucosidase
   249 H2O + Beta-1,3/1,4-glucan (Barley, n=1500, Glc beta1->3,4 Glc) -> 250 Beta-1,3/1,4-glucan (Barley, n=6, Glc beta1->3,4 Glc)  (extracellular space)
   Genes: WP_054095585.1

2. Glucan hydrolysis by beta-1,4- and beta-1,3 glucosidase
   309 H2O + Beta-1,3/1,4-glucan (Barley, n=1500, Glc beta1->3,4 Glc) -> 180 Beta-1,3/1,4-glucan (Barley, n=4, Glc beta1->3,4 Glc) + 130 Beta-1,3/1,4-glucan (Barley, n=6, Glc beta1->3,4 Glc)  (extracellular space)
   Genes: WP_054095585.1

3. Glucan hydrolysis by beta-1,4- and beta-1,3 glucosidase
   374 H2O + Beta-1,3/1,4-glucan (Barley, n=1500, Glc beta1->3,4 Glc) -> 375 Beta-1,3/1,4-glucan (Barley, n=4, Glc beta1->3,4 Glc)  (extracellular space)
   Genes: WP_054095585.1